Homologous recombination - Nonlabens dokdonensis
KEGG pathway ndo03440
Organism: Nonlabens dokdonensis (Prokaryotes > Bacteria > Bacteroidota > Nonlabens)
Projected from a reference pathway through KEGG orthologs, so not all of it need apply to this organism.
Class: Genetic Information Processing > Replication and repair

Homologous recombination (HR) is essential for the accurate repair of DNA double-strand breaks (DSBs), potentially lethal lesions. HR takes place in the late S-G2 phase of the cell cycle and involves the generation of a single-stranded region of DNA, followed by strand invasion, formation of a Holliday junction, DNA synthesis using the intact strand as a template, branch migration and resolution. It is investigated that RecA/Rad51 family proteins play a central role. The breast cancer susceptibility protein Brca2 and the RecQ helicase BLM (Bloom syndrome mutated) are tumor suppressors that maintain genome integrity, at least in part, through HR.

## Genes
* recJ (DDD_1643): single-stranded DNA-specific exonuclease [K07462; EC 3.1.-.-]
* ssb2 (DDD_1565): single-stranded DNA-binding protein [K03111]
* ssb1 (DDD_0255): single-stranded DNA-binding protein [K03111]
* recF (DDD_2446): DNA replication and repair protein [K03629]
* recO (DDD_0919): putative DNA repair protein [K03584]
* recR (DDD_0456): recombination DNA repair protein [K06187]
* recA (DDD_1488): protein recA [K03553]
* polA (DDD_1733): DNA polymerase I [K02335; EC 2.7.7.7]
* ruvA (DDD_1076): holliday junction DNA helicase ruvA [K03550]
* ruvB (DDD_1082): holliday junction specific DNA helicase, subunit ruvB [K03551; EC 5.6.2.4]
* ruvC (DDD_0925): crossover junction endodeoxyribonuclease ruvC [K01159; EC 3.1.21.10]
* recG (DDD_0259): ATP-dependent DNA helicase [K03655; EC 5.6.2.4]
* dnaE (DDD_1809): DNA polymerase III [K02337; EC 2.7.7.7]
* dnaN (DDD_2989): DNA-directed DNA polymerase III beta chain [K02338; EC 2.7.7.7]
* dnaX (DDD_2611): DNA polymerase III gamma/tau subunit [K02343; EC 2.7.7.7]
* DDD_3510: DNA polymerase III delta subunit [K02340; EC 2.7.7.7]
* holB (DDD_1427): DNA polymerase III, delta subunit [K02341; EC 2.7.7.7]
* DDD_2352: putative DNA polymerase III, epsilon subunit [K02342; EC 2.7.7.7]
* DDD_2519: DNA polymerase III, epsilon subunit [K02342; EC 2.7.7.7]
* DDD_3024: DNA polymerase III, epsilon subunit [K02342; EC 2.7.7.7]
* priA (DDD_2994): primosomal protein N' (Replication factor Y)-superfamily II helicase [K04066; EC 5.6.2.4]
